Organism: Campylobacter corcagiensis. Proteins placed by automatic annotation (unreviewed entries).

Member: ribonucleoside-diphosphate reductase (EC 1.17.4.1). Genes: IMC76_03520 (A0A7M1LH06), IMC76_03780 (A0A7M1LHU1)
  a 2'-deoxyribonucleoside 5'-diphosphate + [thioredoxin]-disulfide + H2O = a ribonucleoside 5'-diphosphate + [thioredoxin]-dithiol [RHEA:23252]

Pathway: DNA replication (genetic information processing) in Campylobacter corcagiensis.
